Pathway: HIF-1 signaling pathway - Hipposideros armiger (great roundleaf bat)
KEGG pathway hai04066
Organism: Hipposideros armiger (great roundleaf bat) (Eukaryotes > Animals > Mammals > Chiroptera)
The steps and any description are KEGG's general ones. This genome's genes are matched to them by orthology.
Class: Environmental Information Processing > Signal transduction

Interactions and regulation (reference wiring, genes placed by orthology):
  IL6 activates IL6R.
  IL6R indirectly activates STAT3.
  STAT3 induces expression of HIF1A.
  IFNG activates IFNGR1/IFNGR2/109376141 [IFNGR1].
  IFNGR1/IFNGR2/109376141 [IFNGR1] indirectly activates RELA/NFKB1.
  RELA/NFKB1 induces expression of HIF1A.
  INS/EGF/IGF1 activates INSR group (INSR, EGFR, IGF1R, ERBB2).
  INSR group indirectly activates MAP2K1/MAP2K2 and PIK3CA group (PIK3CA, PIK3CD, PIK3CB, PIK3R3, PIK3R2, PIK3R1).
  MAP2K1/MAP2K2 activates MAPK3/MAPK1.
  MAPK3/MAPK1 activates MKNK1/MKNK2.
  MAPK3/MAPK1 inhibits EIF4EBP1.
  MKNK1/MKNK2 activates EIF4E2/EIF4E1B/EIF4E.
  EIF4EBP1 inhibits EIF4E2/EIF4E1B/EIF4E.
  PIK3CA group activates AKT2 group (AKT2, AKT1, AKT3, 109385878 [AKT]).
  AKT2 group indirectly activates MTOR.
  MTOR activates RPS6KB1/RPS6KB2.
  MTOR inhibits EIF4EBP1.
  RPS6KB1/RPS6KB2 activates RPS6/109387379 [RP-S6e].
  Lipopolysaccharide activates TLR4.
  TLR4 indirectly activates RELA/NFKB1.
  The complex of RBX1 + ELOB + ELOC inhibits HIF1A by ubiquitination.
  Nitric oxide inhibits EGLN2/EGLN3.
  EGLN2/EGLN3 activates HIF1A.
  Oxygen activates EGLN2/EGLN3.
  Fe2+ activates EGLN2/EGLN3.
  The complex of ARNT + CREBBP/EP300 + HIF1A induces expression of TIMP1, LTBR, EPO, TF/109376647 [TF], TFRC, VEGFA, FLT1/109390085 [FLT1], EGF, SERPINE1, ANGPT1/ANGPT2/ANGPT4, TEK, EDN1, NOS2, NOS3, HMOX1, NPPA, SLC2A1, PDK1, HK2 group (HK2, HKDC1, HK1, HK3), PFKL/PFKM/109372334 [pfkA], GAPDH group (GAPDH, 109373282 [GAPDH], 109378888 [GAPDH], 109381792 [GAPDH], 109388084 [GAPDH], 109389938 [GAPDH], 109392368 [GAPDH], 109392523 [GAPDH], 109395142 [GAPDH], 109395866 [GAPDH]), ALDOC/ALDOA/ALDOB, PGK2/PGK1, PFKFB3, LDHB group (LDHB, 109372451 [LDH], 109383580 [LDH], 109387466 [LDH], 109387489 [LDH], 109388674 [LDH]), BCL2, CDKN1A/CDKN1B and ENO2/ENO1/ENO3.
  Ascorbate activates EGLN2/EGLN3.
  2-Oxoglutarate activates EGLN2/EGLN3.
  CYBB activates Superoxide.
  Superoxide activates PLCG1/PLCG2.
  PLCG1/PLCG2 activates Diacylglycerol and D-myo-Inositol 1,4,5-trisphosphate.
  Diacylglycerol activates PRKCA/PRKCB/PRKCG.
  PRKCA/PRKCB/PRKCG activates MTOR.
  PRKCA/PRKCB/PRKCG inhibits EGLN2/EGLN3.
  Calcium cation activates CAMK2G group (CAMK2G, CAMK2B, CAMK2A, CAMK2D).
  CAMK2G group activates CREBBP/EP300.
  PDK1 inhibits PDHA2/PDHA1/PDHB by phosphorylation.

Genes:
  109372451: LOW QUALITY PROTEIN: L-lactate dehydrogenase A chain-like [K00016; EC 1.1.1.27]
  LDHB (109375155): L-lactate dehydrogenase B chain [K00016; EC 1.1.1.27]
  109383580: L-lactate dehydrogenase A-like 6B [K00016; EC 1.1.1.27]
  109387466: L-lactate dehydrogenase A chain-like [K00016; EC 1.1.1.27]
  109387489: L-lactate dehydrogenase C chain isoform X1 [K00016; EC 1.1.1.27]
  109388674: L-lactate dehydrogenase A chain-like [K00016; EC 1.1.1.27]
  109373282: glyceraldehyde-3-phosphate dehydrogenase-like [K00134; EC 1.2.1.12]
  GAPDH (109373651): glyceraldehyde-3-phosphate dehydrogenase [K00134; EC 1.2.1.12]
  109378888: glyceraldehyde-3-phosphate dehydrogenase-like [K00134; EC 1.2.1.12]
  109381792: glyceraldehyde-3-phosphate dehydrogenase-like [K00134; EC 1.2.1.12]
  109388084: glyceraldehyde-3-phosphate dehydrogenase-like [K00134; EC 1.2.1.12]
  109389938: glyceraldehyde-3-phosphate dehydrogenase-like [K00134; EC 1.2.1.12]
  109392368: glyceraldehyde-3-phosphate dehydrogenase-like [K00134; EC 1.2.1.12]
  109392523: glyceraldehyde-3-phosphate dehydrogenase-like [K00134; EC 1.2.1.12]
  109395142: glyceraldehyde-3-phosphate dehydrogenase-like [K00134; EC 1.2.1.12]
  109395866: glyceraldehyde-3-phosphate dehydrogenase-like [K00134; EC 1.2.1.12]
  PDHA2 (109385331): pyruvate dehydrogenase E1 component subunit alpha, testis-specific form, mitochondrial isoform X1 [K00161; EC 1.2.4.1]
  PDHA1 (109395656): pyruvate dehydrogenase E1 component subunit alpha, somatic form, mitochondrial [K00161; EC 1.2.4.1]
  PDHB (109388248): pyruvate dehydrogenase E1 component subunit beta, mitochondrial [K00162; EC 1.2.4.1]
  HMOX1 (109377639): heme oxygenase 1 [K00510; EC 1.14.14.18]
  HK2 (109371220): hexokinase-2 [K00844; EC 2.7.1.1]
  HKDC1 (109372136): putative hexokinase HKDC1 isoform X1 [K00844; EC 2.7.1.1]
  HK1 (109372148): hexokinase-1 isoform X1 [K00844; EC 2.7.1.1]
  HK3 (109389785): hexokinase-3 isoform X1 [K00844; EC 2.7.1.1]
  PFKL (109372105): ATP-dependent 6-phosphofructokinase, liver type [K00850; EC 2.7.1.11]
  109372334: ATP-dependent 6-phosphofructokinase, platelet type-like [K00850; EC 2.7.1.11]
  PFKM (109372520): ATP-dependent 6-phosphofructokinase, muscle type [K00850; EC 2.7.1.11]
  PIK3CA (109372681): phosphatidylinositol 4,5-bisphosphate 3-kinase catalytic subunit alpha isoform isoform X1 [K00922; EC 2.7.1.153]
  PIK3CD (109381238): phosphatidylinositol 4,5-bisphosphate 3-kinase catalytic subunit delta isoform [K00922; EC 2.7.1.153]
  PIK3CB (109394108): phosphatidylinositol 4,5-bisphosphate 3-kinase catalytic subunit beta isoform [K00922; EC 2.7.1.153]
  PGK2 (109373888): phosphoglycerate kinase 2 [K00927; EC 2.7.2.3]
  PGK1 (109385687): phosphoglycerate kinase 1 [K00927; EC 2.7.2.3]
  PFKFB3 (109383798): 6-phosphofructo-2-kinase/fructose-2, 6-bisphosphatase 3 isoform X1 [K01103; EC 2.7.1.105, 3.1.3.46]
  PLCG1 (109379925): 1-phosphatidylinositol 4,5-bisphosphate phosphodiesterase gamma-1 isoform X1 [K01116; EC 3.1.4.11]
  ALDOC (109385171): fructose-bisphosphate aldolase C [K01623; EC 4.1.2.13]
  ALDOA (109385937): fructose-bisphosphate aldolase A [K01623; EC 4.1.2.13]
  ALDOB (109395039): fructose-bisphosphate aldolase B [K01623; EC 4.1.2.13]
  ENO2 (109373678): gamma-enolase isoform X1 [K01689; EC 4.2.1.11]
  ENO1 (109381297): alpha-enolase isoform X1 [K01689; EC 4.2.1.11]
  ENO3 (109394642): beta-enolase isoform X1 [K01689; EC 4.2.1.11]
  BCL2 (109390784): apoptosis regulator Bcl-2 isoform X1 [K02161]
  NFKB1 (109372541): nuclear factor NF-kappa-B p105 subunit isoform X1 [K02580]
  PIK3R3 (109373811): phosphatidylinositol 3-kinase regulatory subunit gamma isoform X1 [K02649]
  PIK3R2 (109382484): phosphatidylinositol 3-kinase regulatory subunit beta [K02649]
  PIK3R1 (109395865): phosphatidylinositol 3-kinase regulatory subunit alpha isoform X1 [K02649]
  PRKCA (109380289): protein kinase C alpha type isoform X1 [K02677; EC 2.7.11.13]
  109387379: small subunit ribosomal protein S6e [K02991]
  RPS6 (109391475): 40S ribosomal protein S6 [K02991]
  LTBR (109373672): tumor necrosis factor receptor superfamily member 3 isoform X1 [K03159]
  EIF4E2 (109374404): eukaryotic translation initiation factor 4E type 2 isoform X1 [K03259]
  EIF4E1B (109389770): eukaryotic translation initiation factor 4E type 1B isoform X1 [K03259]
  EIF4E (109392932): eukaryotic translation initiation factor 4E [K03259]
  RBX1 (109392275): E3 ubiquitin-protein ligase RBX1 [K03868; EC 2.3.2.32]
  CUL2 (109388161): cullin-2 [K03870]
  ELOC (109383305): transcription elongation factor B polypeptide 1 isoform X1 [K03872]
  ELOB (109377682): transcription elongation factor B polypeptide 2 [K03873]
  SERPINE1 (109385046): plasminogen activator inhibitor 1 [K03982]
  EGF (109379436): pro-epidermal growth factor [K04357]
  EGFR (109388365): epidermal growth factor receptor isoform X1 [K04361; EC 2.7.10.1]
  MAP2K1 (109385252): dual specificity mitogen-activated protein kinase kinase 1 isoform X1 [K04368; EC 2.7.12.2]
  MAP2K2 (109388626): dual specificity mitogen-activated protein kinase kinase 2 [K04369; EC 2.7.12.2]
  MAPK3 (109385803): mitogen-activated protein kinase 3 isoform X1 [K04371; EC 2.7.11.24]
  MAPK1 (109394900): mitogen-activated protein kinase 1 [K04371; EC 2.7.11.24]
  MKNK1 (109373808): MAP kinase-interacting serine/threonine-protein kinase 1 isoform X1 [K04372; EC 2.7.11.1]
  MKNK2 (109390663): MAP kinase-interacting serine/threonine-protein kinase 2 isoform X1 [K04372; EC 2.7.11.1]
  AKT2 (109374859): RAC-beta serine/threonine-protein kinase [K04456; EC 2.7.11.1]
  AKT1 (109381083): RAC-alpha serine/threonine-protein kinase [K04456; EC 2.7.11.1]
  AKT3 (109385353): RAC-gamma serine/threonine-protein kinase isoform X1 [K04456; EC 2.7.11.1]
  109385878: RAC-beta serine/threonine-protein kinase-like isoform X1 [K04456; EC 2.7.11.1]
  CREBBP (109392135): CREB-binding protein isoform X1 [K04498; EC 2.3.1.48]
  EP300 (109392262): histone acetyltransferase p300 isoform X1 [K04498; EC 2.3.1.48]
  CAMK2G (109372542): calcium/calmodulin-dependent protein kinase type II subunit gamma isoform X1 [K04515; EC 2.7.11.17]
  CAMK2B (109373019): calcium/calmodulin-dependent protein kinase type II subunit beta isoform X1 [K04515; EC 2.7.11.17]
  CAMK2A (109375001): calcium/calmodulin-dependent protein kinase type II subunit alpha isoform X1 [K04515; EC 2.7.11.17]
  CAMK2D (109390284): calcium/calmodulin-dependent protein kinase type II subunit delta isoform X1 [K04515; EC 2.7.11.17]
  INS (109395936): insulin [K04526]
  INSR (109396062): insulin receptor [K04527; EC 2.7.10.1]
  IFNG (109381671): interferon gamma [K04687]
  RPS6KB1 (109379764): ribosomal protein S6 kinase beta-1 isoform X1 [K04688; EC 2.7.11.1]
  RPS6KB2 (109384219): ribosomal protein S6 kinase beta-2 isoform X1 [K04688; EC 2.7.11.1]
  STAT3 (109395763): signal transducer and activator of transcription 3 isoform X1 [K04692]
  RELA (109384322): transcription factor p65 isoform X1 [K04735]
  IL6R (109373511): interleukin-6 receptor subunit alpha isoform X1 [K05055]
  ERBB2 (109380800): receptor tyrosine-protein kinase erbB-2 isoform X1 [K05083; EC 2.7.10.1]
  IGF1R (109380372): insulin-like growth factor 1 receptor [K05087; EC 2.7.10.1]
  109390085: vascular endothelial growth factor receptor kdr-like [K05096; EC 2.7.10.1]
  FLT1 (109395227): vascular endothelial growth factor receptor 1 isoform X1 [K05096; EC 2.7.10.1]
  TEK (109388180): angiopoietin-1 receptor isoform X1 [K05121; EC 2.7.10.1]
  109376141: interferon gamma receptor 1 [K05132]
  IFNGR1 (109385640): interferon gamma receptor 1 isoform X1 [K05132]
  IFNGR2 (109373230): interferon gamma receptor 2 [K05133]
  IL6 (109387871): interleukin-6 [K05405]
  EPO (109374918): erythropoietin [K05437]
  VEGFA (109382864): vascular endothelial growth factor A [K05448]
  IGF1 (109387785): insulin-like growth factor I isoform X1 [K05459]
  ANGPT1 (109375006): angiopoietin-1 isoform X1 [K05465]
  ANGPT2 (109388191): angiopoietin-2 [K05466]
  ANGPT4 (109384341): angiopoietin-4 isoform X1 [K05467]
  PLCG2 (109378365): 1-phosphatidylinositol 4,5-bisphosphate phosphodiesterase gamma-2 [K05859; EC 3.1.4.11]
  TFRC (109387796): transferrin receptor protein 1 [K06503]
  CDKN1B (109383166): cyclin-dependent kinase inhibitor 1B [K06624]
  CDKN1A (109395991): cyclin-dependent kinase inhibitor 1 [K06625]
  MTOR (109381262): serine/threonine-protein kinase mTOR [K07203; EC 2.7.11.1]
  EIF4EBP1 (109393572): eukaryotic translation initiation factor 4E-binding protein 1 [K07205]
  SLC2A1 (109383412): solute carrier family 2, facilitated glucose transporter member 1 [K07299]
  HIF1A (109383747): hypoxia-inducible factor 1-alpha [K08268]
  EPAS1 (109389904): endothelial PAS domain-containing protein 1 isoform X1 [K09095]
  ARNT (109372278): aryl hydrocarbon receptor nuclear translocator isoform X1 [K09097]
  EGLN2 (109374857): egl nine homolog 2 [K09592; EC 1.14.11.29]
  EGLN3 (109390367): egl nine homolog 3 [K09592; EC 1.14.11.29]
  TLR4 (109385740): toll-like receptor 4 [K10160]
  PDK1 (109390399): pyruvate dehydrogenase (acetyl-transferring) kinase isozyme 1, mitochondrial isoform X1 [K12077; EC 2.7.11.2]
  NPPA (109381245): natriuretic peptides A [K12334]
  NOS2 (109385084): nitric oxide synthase, inducible isoform X1 [K13241; EC 1.14.13.39]
  NOS3 (109389680): nitric oxide synthase, endothelial [K13242; EC 1.14.13.39]
  109376647: transferrin [K14736]
  TF (109389222): transferrin [K14736]
  EDN1 (109375416): endothelin-1 [K16366]
  TIMP1 (109376564): metalloproteinase inhibitor 1 [K16451]
  PRKCB (109386578): protein kinase C beta type isoform X1 [K19662; EC 2.7.11.13]
  PRKCG (109372505): protein kinase C gamma type [K19663; EC 2.7.11.13]
  CYBB (109376547): cytochrome b-245 heavy chain [K21421; EC 1.-.-.-]
